A KEGG organism pathway
Organism: Prevotella nigrescens (Prokaryotes > Bacteria > Bacteroidota > Prevotella)
The steps and any description are KEGG's general ones. This genome's genes are matched to them by orthology.
Only part of this genome's gene assignments is listed here.

## Genes
  xth (J5A59_11025): exodeoxyribonuclease III [K01142; EC 3.1.11.2]
  J5A59_08670: DNA-3-methyladenine glycosylase I [K01246; EC 3.2.2.20]
  ligA (J5A59_10005): DNA ligase (NAD+) [K01972; EC 6.5.1.2]
  polA (J5A59_04390): DNA polymerase I [K02335; EC 2.7.7.7]
  mutY (J5A59_06830): A/G-specific adenine glycosylase [K03575; EC 3.2.2.31]
  ung (J5A59_05565): uracil-DNA glycosylase [K03648; EC 3.2.2.27]
  recJ (J5A59_09770): single-stranded-DNA-specific exonuclease [K07462; EC 3.1.-.-]
  nth (J5A59_09955): endonuclease III [K10773; EC 3.2.2.-, 4.2.99.18]

The pathway described above: Base excision repair - Prevotella nigrescens
KEGG pathway pni03410
Class: Genetic Information Processing > Replication and repair
